UDP-alpha-D-xylose biosynthesis in Rubripirellula amarantea

Class: Nucleotide-sugar biosynthesis. Proteins placed by automatic annotation (unreviewed entries).

Other members. Genes: Pla22_39610 (A0A5C5WK42), strE (Pla22_08610, A0A5C5WT34)
